Nitrate reduction (assimilation) in Tistlia consotensis USBA 355

Class: Nitrogen metabolism. Proteins placed by automatic annotation (unreviewed entries).

Other members. Genes: SAMN05428998_11273 (A0A1Y6BZN6)
